(S)-allantoin degradation in Sporosarcina luteola

Class: Nitrogen metabolism. Proteins placed by automatic annotation (unreviewed entries).

Sub-pathway: allantoate from (S)-allantoin
Step 1 of 1: allantoinase (EC 3.5.2.5). Genes: allB_1 (SLU01_20560, A0A511Z8J8), allB_2 (SLU01_27800, A0A511ZAL3)
  (S)-allantoin + H2O = allantoate + H(+) [RHEA:17029]
